Membrane bioenergetics in Streptomyces collinus Tu 365
Subsystem of EMBL GEMs Streptomyces collinus Tu 365, a genome-scale metabolic model of Streptomyces collinus Tu 365. It holds 4 reactions and 6 genes.
The model file names no subsystems; reactions are grouped by the subsystem or pathway that their identifiers have in BiGG, VMH, KEGG or MetaCyc, so a group may be only a fragment of its pathway.

reaction | equation | compartment | EC | gene rule | PMID
FMNRy: FMN reductase  NADPH dependent | FMN + H+ + Nicotinamide adenine dinucleotide phosphate - reduced -> Nicotinamide adenine dinucleotide phosphate + Flavin mononucleotide reduced | cytosol | - | - | -
CYTB_B2: Menaquinol oxidase  71 protons | 2 H+ [cytosol] + 0.5 O2 [cytosol] + Menaquinol 7 [cytosol] -> H2O [cytosol] + 2 H+ [extracellular space] + Menaquinone 7 [cytosol] | several | - | WP_020941051.1 and WP_020941052.1 | -
NADH4: NADH dehydrogenase  Menaquinone 7  no proton | H+ + Nicotinamide adenine dinucleotide - reduced + Menaquinone 7 -> Nicotinamide adenine dinucleotide + Menaquinol 7 | cytosol | - | WP_020938148.1 or WP_020940496.1 | -
NTR3B: Nitrate reductase | 2 H+ [cytosol] + Nitrate [cytosol] + Menaquinol 7 [cytosol] -> H2O [cytosol] + Nitrite [cytosol] + 2 H+ [extracellular space] + Menaquinone 7 [cytosol] | several | - | WP_020939842.1 and WP_043475459.1 | -